Organism: Filimonas lacunae. Proteins placed by automatic annotation (unreviewed entries).

Member: glutathione gamma-glutamate hydrolase (EC 3.4.19.13); gamma-glutamyltransferase (EC 2.3.2.2). Genes: SAMN05421788_10121 (A0A173MME9)
  an S-substituted glutathione + H2O = an S-substituted L-cysteinylglycine + L-glutamate [RHEA:59468]
  glutathione + H2O = L-cysteinylglycine + L-glutamate [RHEA:28807]
  an N-terminal (5-L-glutamyl)-[peptide] + an alpha-amino acid = 5-L-glutamyl amino acid + an N-terminal L-alpha-aminoacyl-[peptide] [RHEA:23904]

Pathway: glutathione metabolism (sulfur metabolism) in Filimonas lacunae.
